Organism: Natranaerobius thermophilus JW/NM-WN-LF. Proteins placed by automatic annotation (unreviewed entries).

Sub-pathway: D-glyceraldehyde 3-phosphate and glycerone phosphate from D-tagatose 6-phosphate
Step 1 of 2: tagatose-6-phosphate kinase (EC 2.7.1.144). Genes: rbsK (Nther_2689, B2A2D8)
  D-tagatofuranose 6-phosphate + ATP = D-tagatofuranose 1,6-bisphosphate + ADP + H(+) [RHEA:12420]

Pathway: D-tagatose 6-phosphate degradation (carbohydrate metabolism) in Natranaerobius thermophilus JW/NM-WN-LF.
